# Setbp1
Organism: Mus musculus (translated from human by orthology)
Identifier: Q9Z180
Protein name: SET-binding protein

Regulation collected from pathway and interaction resources:
Myc (Myc proto-oncogene protein) inhibits Setbp1 [SPIKE; PMID 17093053]
Ar (Androgen receptor) regulates transcription of Setbp1 [HTRIdb; PMID 20610535]
Foxp3 (Forkhead box protein P3) regulates transcription of Setbp1 [HTRIdb; PMID 20554955]